GMP biosynthesis in Pandoraea pneumonica

Class: Purine metabolism. Proteins placed by automatic annotation (unreviewed entries).

Sub-pathway: GMP from XMP (L-Gln route)
Step 1 of 1: GMP synthase (glutamine-hydrolyzing) (EC 6.3.5.2). Genes: guaA (PPN31114_01080, A0A5E4SWW1)
  XMP + L-glutamine + ATP + H2O = GMP + L-glutamate + AMP + diphosphate + 2 H(+) [RHEA:11680]
